Complex: Predicted complex CLEC4F-CYB5D2-NPTX2
Organism: Homo sapiens
Complex Portal accession: CPX-24715

Components:
NPTX2 (Neuronal pentraxin-2, UniProt P47972)
CLEC4F (C-type lectin domain family 4 member F, UniProt Q8N1N0)
CYB5D2 (Neuferricin, UniProt Q8WUJ1)

hu.MAP: huMAP3_11948.1
Evidence: machine learning method evidence used in automatic assertion (ECO:0008004)